# Lysine biosynthesis - Rhodospirillum centenum
KEGG pathway rce00300
Organism: Rhodospirillum centenum (Prokaryotes > Bacteria > Alphaproteobacteria > Rhodospirillum)
The steps and any description are KEGG's general ones. This genome's genes are matched to them by orthology.
Class: Metabolism > Amino acid metabolism

## Lysine biosynthesis, succinyl-DAP pathway, aspartate => lysine (module M00016, complete in this genome)
Step 1: L-Aspartate => 4-Phospho-L-aspartate. ATP + L-Aspartate <=> ADP + 4-Phospho-L-aspartate (R00480, EC 2.7.2.4). Catalysed by aspartate kinase: lysC (RC1_2646).
Step 2: 4-Phospho-L-aspartate => L-Aspartate 4-semialdehyde. L-Aspartate 4-semialdehyde + Orthophosphate + NADP+ <=> 4-Phospho-L-aspartate + NADPH + H+ (R02291, EC 1.2.1.11). Catalysed by aspartate-semialdehyde dehydrogenase: asd (RC1_3933).
Step 3: L-Aspartate 4-semialdehyde => (2S,4S)-4-Hydroxy-2,3,4,5-tetrahydrodipicolinate. L-Aspartate 4-semialdehyde + Pyruvate <=> (2S,4S)-4-Hydroxy-2,3,4,5-tetrahydrodipicolinate + H2O (R10147, EC 4.3.3.7). Catalysed by 4-hydroxy-tetrahydrodipicolinate synthase: dapA (RC1_1506).
Step 4: (2S,4S)-4-Hydroxy-2,3,4,5-tetrahydrodipicolinate => 2,3,4,5-Tetrahydrodipicolinate. 2,3,4,5-Tetrahydrodipicolinate + NAD+ + H2O <=> (2S,4S)-4-Hydroxy-2,3,4,5-tetrahydrodipicolinate + NADH + H+ (R04198, EC 1.17.1.8). Catalysed by 4-hydroxy-tetrahydrodipicolinate reductase: dapB (RC1_3162). Alternatively: 2,3,4,5-Tetrahydrodipicolinate + NADP+ + H2O <=> (2S,4S)-4-Hydroxy-2,3,4,5-tetrahydrodipicolinate + NADPH + H+ (R04199, EC 1.17.1.8). Catalysed by 4-hydroxy-tetrahydrodipicolinate reductase: dapB.
Step 5: 2,3,4,5-Tetrahydrodipicolinate => N-Succinyl-2-L-amino-6-oxoheptanedioate. Succinyl-CoA + 2,3,4,5-Tetrahydrodipicolinate + H2O <=> CoA + N-Succinyl-2-L-amino-6-oxoheptanedioate (R04365, EC 2.3.1.117). Catalysed by 2,3,4,5-tetrahydropyridine-2,6-dicarboxylate N-succinyltransferase: dapD (RC1_2292).
Step 6: N-Succinyl-2-L-amino-6-oxoheptanedioate <=> N-Succinyl-LL-2,6-diaminoheptanedioate. N-Succinyl-LL-2,6-diaminoheptanedioate + 2-Oxoglutarate <=> N-Succinyl-2-L-amino-6-oxoheptanedioate + L-Glutamate (R04475, EC 2.6.1.17). Catalysed by acetylornithine/N-succinyldiaminopimelate aminotransferase: argD (RC1_2476); N-succinyldiaminopimelate aminotransferase: RC1_3661.
Step 7: N-Succinyl-LL-2,6-diaminoheptanedioate => LL-2,6-Diaminoheptanedioate. N-Succinyl-LL-2,6-diaminoheptanedioate + H2O <=> Succinate + LL-2,6-Diaminoheptanedioate (R02734, EC 3.5.1.18). Catalysed by succinyl-diaminopimelate desuccinylase: dapE (RC1_2293).
Step 8: LL-2,6-Diaminoheptanedioate <=> meso-2,6-Diaminoheptanedioate (R02735, EC 5.1.1.7). Catalysed by diaminopimelate epimerase: dapF (RC1_2197).
Step 9: meso-2,6-Diaminoheptanedioate => L-Lysine. meso-2,6-Diaminoheptanedioate <=> L-Lysine + CO2 (R00451, EC 4.1.1.20). Catalysed by diaminopimelate decarboxylase: lysA (RC1_4101), RC1_1016.

## Further reactions
- meso-2,6-Diaminoheptanedioate => UDP-N-acetylmuramoyl-L-alanyl-gamma-D-glutamyl-meso-2,6-diaminopimelate. ATP + UDP-N-acetylmuramoyl-L-alanyl-D-glutamate + meso-2,6-Diaminoheptanedioate <=> ADP + Orthophosphate + UDP-N-acetylmuramoyl-L-alanyl-gamma-D-glutamyl-meso-2,6-diaminopimelate (R02788, EC 6.3.2.13). Catalysed by UDP-N-acetylmuramoyl-L-alanyl-D-glutamate--2,6-diaminopimelate ligase: murE (RC1_0618).
- UDP-N-acetylmuramoyl-L-alanyl-gamma-D-glutamyl-meso-2,6-diaminopimelate => UDP-N-acetylmuramoyl-L-alanyl-D-glutamyl-6-carboxy-L-lysyl-D-alanyl-D-alanine. ATP + UDP-N-acetylmuramoyl-L-alanyl-gamma-D-glutamyl-meso-2,6-diaminopimelate + D-Alanyl-D-alanine <=> ADP + Orthophosphate + UDP-N-acetylmuramoyl-L-alanyl-D-glutamyl-6-carboxy-L-lysyl-D-alanyl-D-alanine (R04617, EC 6.3.2.10). Catalysed by UDP-N-acetylmuramoyl-tripeptide--D-alanyl-D-alanine ligase: murF (RC1_0617).
- L-Homoserine <=> L-Aspartate 4-semialdehyde. L-Homoserine + NAD+ <=> L-Aspartate 4-semialdehyde + NADH + H+ (R01773, EC 1.1.1.3). Catalysed by homoserine dehydrogenase: hom (RC1_1305).
- L-Homoserine <=> L-Aspartate 4-semialdehyde. L-Homoserine + NADP+ <=> L-Aspartate 4-semialdehyde + NADPH + H+ (R01775, EC 1.1.1.3). Catalysed by homoserine dehydrogenase: hom.

## Modules complete in this genome
- Lysine biosynthesis, succinyl-DAP pathway, aspartate => lysine (M00016)
